Glycolysis / Gluconeogenesis in Solimonas aquatica DSM 25927
Subsystem of EMBL GEMs Solimonas aquatica DSM 25927, a genome-scale metabolic model of Solimonas aquatica DSM 25927. It holds 21 reactions and 31 genes.
The model file names no subsystems; reactions are grouped by the subsystem or pathway that their identifiers have in BiGG, VMH, KEGG or MetaCyc, so a group may be only a fragment of its pathway.

1. Alcohol dehydrogenase (ethanol, NADP) (ALCD2y), EC 1.1.1.1, 1.1.1.184, 1.1.1.2
   Ethanol + NADP+ <=> Acetaldehyde + H+ + NADPH  (cytosol)
   Genes: WP_093287813.1 or WP_093288279.1

2. Enolase (ENO), EC 4.2.1.11
   D-Glycerate 2-phosphate <=> H2O + Phosphoenolpyruvate  (cytosol)
   Genes: WP_093281272.1

3. Pyruvate kinase (PYK), EC 2.7.1.40
   ADP + H+ + Phosphoenolpyruvate => ATP + Pyruvate  (cytosol)
   Genes: WP_093286331.1 or WP_093289402.1

4. Pyruvate dehydrogenase (PDH), EC 2.3.1.12
   CoA + NAD+ + Pyruvate => Acetyl-CoA + CO2 + NADH  (cytosol)
   Genes: (WP_093286087.1 and WP_093288805.1 and WP_093288807.1) or (WP_093285039.1 and WP_093285085.1 and WP_093289098.1 and WP_093289741.1)

5. Phosphoenolpyruvate synthase (PPS), EC 2.7.9.2
   ATP + H2O + Pyruvate => AMP + 2 H+ + Phosphoenolpyruvate + Phosphate  (cytosol)
   Genes: WP_093280553.1

6. Hexokinase (D-glucose:ATP) (HEX1), EC 2.7.1.2
   ATP + D-Glucose => ADP + D-Glucose 6-phosphate + H+  (cytosol)
   Genes: WP_093281469.1

7. Glucose-6-phosphate isomerase (PGI), EC 5.3.1.9
   D-Glucose 6-phosphate <=> D-Fructose 6-phosphate  (cytosol)
   Genes: WP_093283087.1

8. Phosphofructokinase (PFK), EC 2.7.1.11
   ATP + D-Fructose 6-phosphate => ADP + D-Fructose 1,6-bisphosphate + H+  (cytosol)
   Genes: WP_093280621.1

9. Fructose-bisphosphate aldolase (FBA), EC 4.1.2.13
   D-Fructose 1,6-bisphosphate <=> Dihydroxyacetone phosphate + Glyceraldehyde 3-phosphate  (cytosol)
   Genes: WP_093283320.1

10. Triose-phosphate isomerase (TPI), EC 5.3.1.1
   Dihydroxyacetone phosphate <=> Glyceraldehyde 3-phosphate  (cytosol)
   Genes: WP_093286639.1

11. Glyceraldehyde-3-phosphate dehydrogenase (GAPD), EC 1.2.1.59
   Glyceraldehyde 3-phosphate + NAD+ + Phosphate <=> 3-Phospho-D-glyceroyl phosphate + H+ + NADH  (cytosol)
   Genes: WP_093282332.1

12. Phosphoglycerate kinase (PGK), EC 2.7.2.3
   3-Phospho-D-glycerate + ATP <=> 3-Phospho-D-glyceroyl phosphate + ADP  (cytosol)
   Genes: WP_093282465.1

13. Fructose-bisphosphatase (FBP), EC 3.1.3.11
   D-Fructose 1,6-bisphosphate + H2O => D-Fructose 6-phosphate + Phosphate  (cytosol)
   Genes: WP_093283918.1 or WP_093289143.1

14. PEPCK re (PEPCK_re), EC 4.1.1.32
   GTP + Oxaloacetate => CO2 + GDP + Phosphoenolpyruvate  (cytosol)
   Genes: WP_093287006.1

15. Phosphoglycerate mutase (PGM), EC 5.4.2.12
   D-Glycerate 2-phosphate <=> 3-Phospho-D-glycerate  (cytosol)
   Genes: WP_093280834.1 or WP_093282024.1

16. 1,4-alpha-glucan branching enzyme (glycogen -> bglycogen) (GLBRAN2), EC 2.4.1.18
   Glycogen => Branching glycogen  (cytosol)
   Genes: WP_093283371.1

17. Glycogen phosphorylase (GLCP2), EC 2.4.1.1
   Branching glycogen + Phosphate => D-Glucose 1-phosphate  (cytosol)
   Genes: WP_093282486.1

18. Glucose-1-phosphate adenylyltransferase (GLGC), EC 2.7.7.27
   ATP + D-Glucose 1-phosphate + H+ => ADPglucose + Diphosphate  (cytosol)
   Genes: WP_093283369.1

19. Glycogen synthase (ADPGlc) (GLCS1), EC 2.4.1.21
   ADPglucose => ADP + Glycogen + H+  (cytosol)
   Genes: WP_093282710.1 or WP_093283855.1

20. Glycogen phosphorylase (GLCP)
   Glycogen + Phosphate => D-Glucose 1-phosphate  (cytosol)
   Genes: WP_093282486.1 or WP_093283371.1

21. Glycogen debranching enzyme (bglycogen -> glycogen) (GLDBRAN2), EC 2.4.1.18
   Branching glycogen => Glycogen  (cytosol)
   Genes: WP_093283374.1

Genes: WP_093287813.1, WP_093288279.1, WP_093281272.1, WP_093283320.1, WP_093283918.1, WP_093289143.1, WP_093282332.1, WP_093283371.1, WP_093282486.1, WP_093282710.1, WP_093283855.1, WP_093283374.1, WP_093283369.1, WP_093281469.1, WP_093286087.1, WP_093288805.1, WP_093288807.1, WP_093285039.1, WP_093285085.1, WP_093289098.1, WP_093289741.1, WP_093287006.1, WP_093280621.1, WP_093283087.1, WP_093282465.1, WP_093280834.1, WP_093282024.1, WP_093280553.1, WP_093286331.1, WP_093289402.1, WP_093286639.1